Fatty acid metabolism in Vigna radiata var. radiata

Class: Lipid metabolism. Proteins placed by automatic annotation (unreviewed entries).

Member: long-chain-fatty-acid--CoA ligase (EC 6.2.1.3). Genes: LOC106756561 (A0A1S3TL67), LOC106768318 (A0A1S3US15), LOC106772483 (A0A1S3V8C6), LOC106776334 (A0A1S3VLK0), LOC106777688 (A0A1S3VRR1), LOC106780411 (A0A1S3W0R3)
  a long-chain fatty acid + ATP + CoA = a long-chain fatty acyl-CoA + AMP + diphosphate [RHEA:15421]
Other members. Genes: LOC106765123 (A0A1S3UGH2), LOC106768998 (A0A1S3UV11), LOC106775460 (A0A1S3VIF9)
